Butanoate metabolism in Corynebacteriumruchotii NCTC10254
Subsystem of AGORA2 Corynebacteriumruchotii NCTC10254, a genome-scale metabolic model of Corynebacteriumruchotii NCTC10254, version 2.01. It holds 3 reactions and 3 genes.
Reactions are grouped by the subsystem they have in other AGORA2 strains.

1. acetolactate decarboxylase, EC 4.1.1.5
   (S)-2-Acetolactate + proton => (R)-Acetoin + Carbon dioxide  (cytoplasm)
   Genes: DR045_RS05185

2. acyl-CoA dehydrogenase (butanoyl-CoA), EC 1.3.8.1
   crotonoyl-CoA(4-) + proton + Nicotinamide adenine dinucleotide - reduced <=> Butanoyl-CoA + Nicotinamide adenine dinucleotide  (cytoplasm)
   Genes: DR045_RS02020

3. Hydroxymethylglutaryl-CoA lyase, EC 4.1.3.4
   Hydroxymethylglutaryl-CoA => Acetoacetate + Acetyl-CoA  (cytoplasm)
   Genes: DR045_RS10315

Genes: DR045_RS05185, DR045_RS02020, DR045_RS10315